MapMan bin: Protein biosynthesis > ribosome biogenesis > large ribosomal subunit (LSU) > LSU processome > pre-60S ribosomal subunit nuclear assembly > regulatory GTPase (NOG1)
Species: Elaeis guineensis
Database: MapMan bin assignment (PLAZA 5.0)
Identifier: 17.1.2.2.1.14
Parent bin: Protein biosynthesis > ribosome biogenesis > large ribosomal subunit (LSU) > LSU processome > pre-60S ribosomal subunit nuclear assembly

Genes assigned to this bin (2):
- p5.00_sc00097_p0017
- p5.00_sc00559_p0005
